Fatty acid elongation - Haliotis asinina (tropical abalone)
KEGG pathway hasi00062
Organism: Haliotis asinina (tropical abalone) (Eukaryotes > Animals > other Protostomes > Mollusks)
Genes are placed on KEGG's reference pathway by orthology. The organism may not use every step.
Only part of this genome's gene assignments is listed here.
Class: Metabolism > Lipid metabolism

[Fatty acid elongation in mitochondria (module M00085, complete in this genome)]
1) Acyl-CoA + Acetyl-CoA => 3-Oxoacyl-CoA. Acyl-CoA + Acetyl-CoA <=> CoA + 3-Oxoacyl-CoA (R00391, EC 2.3.1.16). Catalysed by acetyl-CoA acyltransferase 2: 137262308; acetyl-CoA acyltransferase: 137291769.
2) 3-Oxoacyl-CoA <=> (3S)-3-Hydroxyacyl-CoA. (3S)-3-Hydroxyacyl-CoA + NAD+ <=> 3-Oxoacyl-CoA + NADH + H+ (R01778, EC 1.1.1.211, 1.1.1.35). Catalysed by 3-hydroxyacyl-CoA dehydrogenase: 137283594; enoyl-CoA hydratase / long-chain 3-hydroxyacyl-CoA dehydrogenase: 137291767.
3) (3S)-3-Hydroxyacyl-CoA <=> trans-2,3-Dehydroacyl-CoA. (3S)-3-Hydroxyacyl-CoA <=> trans-2,3-Dehydroacyl-CoA + H2O (R02685, EC 4.2.1.17). Catalysed by enoyl-CoA hydratase: 137283449; enoyl-CoA hydratase / long-chain 3-hydroxyacyl-CoA dehydrogenase: 137291767.
4) trans-2,3-Dehydroacyl-CoA => Acyl-CoA. Acyl-CoA + NADP+ <=> trans-2,3-Dehydroacyl-CoA + NADPH + H+ (R07162, EC 1.3.1.38). Catalysed by mitochondrial enoyl-[acyl-carrier protein] reductase / trans-2-enoyl-CoA reductase: 137287483.
5) From the substrate of step 1: Butanoyl-CoA + Acetyl-CoA => 3-Oxohexanoyl-CoA. Acetyl-CoA + Butanoyl-CoA <=> CoA + 3-Oxohexanoyl-CoA (R01177, EC 2.3.1.16). Catalysed by acetyl-CoA acyltransferase 2: 137262308; acetyl-CoA acyltransferase: 137291769.
6) 3-Oxohexanoyl-CoA <=> (S)-Hydroxyhexanoyl-CoA. (S)-Hydroxyhexanoyl-CoA + NAD+ <=> 3-Oxohexanoyl-CoA + NADH + H+ (R04748, EC 1.1.1.211, 1.1.1.35). Catalysed by 3-hydroxyacyl-CoA dehydrogenase: 137283594; enoyl-CoA hydratase / long-chain 3-hydroxyacyl-CoA dehydrogenase: 137291767.
7) (S)-Hydroxyhexanoyl-CoA <=> trans-Hex-2-enoyl-CoA. (S)-Hydroxyhexanoyl-CoA <=> trans-Hex-2-enoyl-CoA + H2O (R04749, EC 4.2.1.17). Catalysed by enoyl-CoA hydratase: 137283449; enoyl-CoA hydratase / long-chain 3-hydroxyacyl-CoA dehydrogenase: 137291767.
8) trans-Hex-2-enoyl-CoA => Hexanoyl-CoA. trans-Hex-2-enoyl-CoA + NADPH + H+ <=> Hexanoyl-CoA + NADP+ (R06985, EC 1.3.1.38). Catalysed by mitochondrial enoyl-[acyl-carrier protein] reductase / trans-2-enoyl-CoA reductase: 137287483.
9) Hexanoyl-CoA + Acetyl-CoA => 3-Oxooctanoyl-CoA. Hexanoyl-CoA + Acetyl-CoA <=> CoA + 3-Oxooctanoyl-CoA (R04747, EC 2.3.1.16). Catalysed by acetyl-CoA acyltransferase 2: 137262308; acetyl-CoA acyltransferase: 137291769.
10) 3-Oxooctanoyl-CoA <=> (S)-3-Hydroxyoctanoyl-CoA. (S)-3-Hydroxyoctanoyl-CoA + NAD+ <=> 3-Oxooctanoyl-CoA + NADH + H+ (R04745, EC 1.1.1.211, 1.1.1.35). Catalysed by 3-hydroxyacyl-CoA dehydrogenase: 137283594; enoyl-CoA hydratase / long-chain 3-hydroxyacyl-CoA dehydrogenase: 137291767.
11) (S)-3-Hydroxyoctanoyl-CoA <=> trans-Oct-2-enoyl-CoA. (S)-3-Hydroxyoctanoyl-CoA <=> trans-Oct-2-enoyl-CoA + H2O (R04746, EC 4.2.1.17). Catalysed by enoyl-CoA hydratase: 137283449; enoyl-CoA hydratase / long-chain 3-hydroxyacyl-CoA dehydrogenase: 137291767.
12) trans-Oct-2-enoyl-CoA => Octanoyl-CoA. Octanoyl-CoA + NADP+ <=> trans-Oct-2-enoyl-CoA + NADPH + H+ (R03776, EC 1.3.1.38). Catalysed by mitochondrial enoyl-[acyl-carrier protein] reductase / trans-2-enoyl-CoA reductase: 137287483.
13) Octanoyl-CoA + Acetyl-CoA => 3-Oxodecanoyl-CoA. Octanoyl-CoA + Acetyl-CoA <=> CoA + 3-Oxodecanoyl-CoA (R03778, EC 2.3.1.16). Catalysed by acetyl-CoA acyltransferase 2: 137262308; acetyl-CoA acyltransferase: 137291769.
14) 3-Oxodecanoyl-CoA <=> (S)-Hydroxydecanoyl-CoA. (S)-Hydroxydecanoyl-CoA + NAD+ <=> 3-Oxodecanoyl-CoA + NADH + H+ (R04743, EC 1.1.1.211, 1.1.1.35). Catalysed by 3-hydroxyacyl-CoA dehydrogenase: 137283594; enoyl-CoA hydratase / long-chain 3-hydroxyacyl-CoA dehydrogenase: 137291767.
15) (S)-Hydroxydecanoyl-CoA <=> trans-Dec-2-enoyl-CoA. (S)-Hydroxydecanoyl-CoA <=> trans-Dec-2-enoyl-CoA + H2O (R04744, EC 4.2.1.17). Catalysed by enoyl-CoA hydratase: 137283449; enoyl-CoA hydratase / long-chain 3-hydroxyacyl-CoA dehydrogenase: 137291767.
16) trans-Dec-2-enoyl-CoA => Decanoyl-CoA. Decanoyl-CoA + NADP+ <=> trans-Dec-2-enoyl-CoA + NADPH + H+ (R04753, EC 1.3.1.38). Catalysed by mitochondrial enoyl-[acyl-carrier protein] reductase / trans-2-enoyl-CoA reductase: 137287483.
17) Decanoyl-CoA + Acetyl-CoA => 3-Oxododecanoyl-CoA. Decanoyl-CoA + Acetyl-CoA <=> CoA + 3-Oxododecanoyl-CoA (R04742, EC 2.3.1.16). Catalysed by acetyl-CoA acyltransferase 2: 137262308; acetyl-CoA acyltransferase: 137291769.
18) 3-Oxododecanoyl-CoA <=> (S)-3-Hydroxydodecanoyl-CoA. (S)-3-Hydroxydodecanoyl-CoA + NAD+ <=> 3-Oxododecanoyl-CoA + NADH + H+ (R04741, EC 1.1.1.211, 1.1.1.35). Catalysed by 3-hydroxyacyl-CoA dehydrogenase: 137283594; enoyl-CoA hydratase / long-chain 3-hydroxyacyl-CoA dehydrogenase: 137291767.
19) (S)-3-Hydroxydodecanoyl-CoA <=> 2-trans-Dodecenoyl-CoA. (S)-3-Hydroxydodecanoyl-CoA <=> 2-trans-Dodecenoyl-CoA + H2O (R04170, EC 4.2.1.17). Catalysed by enoyl-CoA hydratase: 137283449; enoyl-CoA hydratase / long-chain 3-hydroxyacyl-CoA dehydrogenase: 137291767.
20) 2-trans-Dodecenoyl-CoA => Lauroyl-CoA. Lauroyl-CoA + NADP+ <=> 2-trans-Dodecenoyl-CoA + NADPH + H+ (R03856, EC 1.3.1.38). Catalysed by mitochondrial enoyl-[acyl-carrier protein] reductase / trans-2-enoyl-CoA reductase: 137287483.
21) Lauroyl-CoA + Acetyl-CoA => 3-Oxotetradecanoyl-CoA. Lauroyl-CoA + Acetyl-CoA <=> CoA + 3-Oxotetradecanoyl-CoA (R03858, EC 2.3.1.16). Catalysed by acetyl-CoA acyltransferase 2: 137262308; acetyl-CoA acyltransferase: 137291769.
22) 3-Oxotetradecanoyl-CoA <=> (S)-3-Hydroxytetradecanoyl-CoA. (S)-3-Hydroxytetradecanoyl-CoA + NAD+ <=> 3-Oxotetradecanoyl-CoA + NADH (R04739, EC 1.1.1.211, 1.1.1.35). Catalysed by 3-hydroxyacyl-CoA dehydrogenase: 137283594; enoyl-CoA hydratase / long-chain 3-hydroxyacyl-CoA dehydrogenase: 137291767.
23) (S)-3-Hydroxytetradecanoyl-CoA <=> trans-Tetradec-2-enoyl-CoA. (S)-3-Hydroxytetradecanoyl-CoA <=> trans-Tetradec-2-enoyl-CoA + H2O (R04740, EC 4.2.1.17). Catalysed by enoyl-CoA hydratase: 137283449; enoyl-CoA hydratase / long-chain 3-hydroxyacyl-CoA dehydrogenase: 137291767.
24) trans-Tetradec-2-enoyl-CoA => Tetradecanoyl-CoA. Tetradecanoyl-CoA + NADP+ <=> trans-Tetradec-2-enoyl-CoA + NADPH + H+ (R03989, EC 1.3.1.38). Catalysed by mitochondrial enoyl-[acyl-carrier protein] reductase / trans-2-enoyl-CoA reductase: 137287483.
25) Tetradecanoyl-CoA + Acetyl-CoA => 3-Oxopalmitoyl-CoA. Tetradecanoyl-CoA + Acetyl-CoA <=> CoA + 3-Oxopalmitoyl-CoA (R03991, EC 2.3.1.16). Catalysed by acetyl-CoA acyltransferase 2: 137262308; acetyl-CoA acyltransferase: 137291769.
26) 3-Oxopalmitoyl-CoA <=> (S)-3-Hydroxyhexadecanoyl-CoA. (S)-3-Hydroxyhexadecanoyl-CoA + NAD+ <=> 3-Oxopalmitoyl-CoA + NADH + H+ (R04737, EC 1.1.1.211, 1.1.1.35). Catalysed by 3-hydroxyacyl-CoA dehydrogenase: 137283594; enoyl-CoA hydratase / long-chain 3-hydroxyacyl-CoA dehydrogenase: 137291767.
27) (S)-3-Hydroxyhexadecanoyl-CoA <=> trans-Hexadec-2-enoyl-CoA. (S)-3-Hydroxyhexadecanoyl-CoA <=> trans-Hexadec-2-enoyl-CoA + H2O (R04738, EC 4.2.1.17). Catalysed by enoyl-CoA hydratase: 137283449; enoyl-CoA hydratase / long-chain 3-hydroxyacyl-CoA dehydrogenase: 137291767.
28) trans-Hexadec-2-enoyl-CoA => Palmitoyl-CoA. Palmitoyl-CoA + NADP+ <=> trans-Hexadec-2-enoyl-CoA + NADPH + H+ (R01278, EC 1.3.1.38). Catalysed by mitochondrial enoyl-[acyl-carrier protein] reductase / trans-2-enoyl-CoA reductase: 137287483.

[Further reactions]
Palmitoyl-CoA => Hexadecanoic acid. Palmitoyl-CoA + H2O <=> CoA + Hexadecanoic acid (R01274, EC 3.1.2.2). Catalysed by acyl-coenzyme A thioesterase 1/2/4: 137276462, 137294928.
Malonyl-CoA + Very-long-chain acyl-CoA => Very-long-chain 3-oxoacyl-CoA. Very-long-chain acyl-CoA + Malonyl-CoA <=> Very-long-chain 3-oxoacyl-CoA + CO2 + CoA (R10825, EC 2.3.1.199). Catalysed by elongation of very long chain fatty acids protein 6: 137285047; elongation of very long chain fatty acids protein 2: 137292184; elongation of very long chain fatty acids protein 5: 137283366; elongation of very long chain fatty acids protein 1: 137283678; elongation of very long chain fatty acids protein 4: 137283750, 137291831; elongation of very long chain fatty acids protein 7: 137290758.
Very-long-chain 3-oxoacyl-CoA => Very-long-chain (3R)-3-hydroxyacyl-CoA. Very-long-chain (3R)-3-hydroxyacyl-CoA + NADP+ <=> Very-long-chain 3-oxoacyl-CoA + NADPH + H+ (R10826, EC 1.1.1.330). Catalysed by 17beta-estradiol 17-dehydrogenase / very-long-chain 3-oxoacyl-CoA reductase: 137262180.
Very-long-chain trans-2,3-dehydroacyl-CoA => Long-chain acyl-CoA. Very-long-chain acyl-CoA + NADP+ <=> Very-long-chain trans-2,3-dehydroacyl-CoA + NADPH + H+ (R10828, EC 1.3.1.93). Catalysed by very-long-chain enoyl-CoA reductase: 137291647.
Long-chain acyl-CoA => Long-chain fatty acid. Long-chain acyl-CoA + H2O <=> Long-chain fatty acid + CoA (R09450, EC 3.1.2.2). Catalysed by acyl-coenzyme A thioesterase 1/2/4: 137276462, 137294928.

[Modules complete in this genome]
Fatty acid elongation in mitochondria (M00085)
